159836.3 (emmamglass/ProbioticsAndWomensHealth): Toluene degradation
Organism: Megasphaera hominis
5 reactions and 4 genes.
The model file names no subsystems; reactions are grouped by the subsystem or pathway that their identifiers have in BiGG, VMH, KEGG or MetaCyc, so a group may be only a fragment of its pathway.
Gene identifiers with a prefix, such as lgl:AO203_08880, appear to be sequence matches in KEGG and can belong to other species.

1. Dienelactone Hydrolase (rxn16084_c), EC 3.1.1.45
   2-Chloro-5-methyl-cis-dienelactone + H2O <=> 2-Chloro-5-methylmaleylacetate + H+  (cytosol)
   Genes: lgl:AO203_08880 or dpg:DESPIGER_0862

2. Dienelactone Hydrolase (rxn16082_c), EC 3.1.1.45
   3-Chloro-2-methylmaleylacetate + H+ => 3-Chloro-2-methyldienelactone + H2O  (cytosol)
   Genes: lgl:AO203_08880 or dpg:DESPIGER_0862

3. rxn03868 (rxn03868_c), EC 2.8.3.15
   Benzylsuccinate + Succinyl-CoA <=> Benzylsuccinyl-CoA + Succinate  (cytosol)
   Genes: boz:DBV39_02110

4. 4-Methylmuconolactone lyase (decyclizing) (rxn03612_c), EC 5.5.1.1, 5.5.1.7
   4-Methylmuconolactone => H+ + 3-Methyl-cis,cis-muconate  (cytosol)
   Genes: led:BBK82_43845

5. muconate cycloisomerase (rxn16091_c), EC 5.5.1.1
   3-Methyl-cis,cis-muconate + H+ <=> 3-Methylmuconolactone  (cytosol)
   Genes: led:BBK82_43845

Genes: lgl:AO203_08880, dpg:DESPIGER_0862, boz:DBV39_02110, led:BBK82_43845